Tetrahydrofolate biosynthesis in Pseudomonas deceptionensis

Class: Cofactor biosynthesis. Proteins placed by automatic annotation (unreviewed entries).

Sub-pathway: 2-amino-4-hydroxy-6-hydroxymethyl-7,8-dihydropteridine diphosphate from 7,8-dihydroneopterin triphosphate
Step 3 of 4: dihydroneopterin aldolase (EC 4.1.2.25); 7,8-dihydroneopterin epimerase (EC 5.1.99.8). Genes: SAMN04489800_1253 (A0A0J6GAE0)
  7,8-dihydroneopterin = 6-hydroxymethyl-7,8-dihydropterin + glycolaldehyde [RHEA:10540]
  7,8-dihydroneopterin = 7,8-dihydromonapterin [RHEA:45328]

Sub-pathway: 7,8-dihydrofolate from 2-amino-4-hydroxy-6-hydroxymethyl-7,8-dihydropteridine diphosphate and 4-aminobenzoate
Step 1 of 2: dihydropteroate synthase (EC 2.5.1.15). Genes: SAMN04489800_0123 (A0A0J6FYC4)
  (7,8-dihydropterin-6-yl)methyl diphosphate + 4-aminobenzoate = 7,8-dihydropteroate + diphosphate [RHEA:19949]
Step 2 of 2: tetrahydrofolate synthase (EC 6.3.2.17); dihydrofolate synthase (EC 6.3.2.12). Genes: SAMN04489800_2715 (A0A0J6G7G7)
  (6S)-5,6,7,8-tetrahydrofolyl-(gamma-L-Glu)(n) + L-glutamate + ATP = (6S)-5,6,7,8-tetrahydrofolyl-(gamma-L-Glu)(n+1) + ADP + phosphate + H(+) [RHEA:10580]
  7,8-dihydropteroate + L-glutamate + ATP = 7,8-dihydrofolate + ADP + phosphate + H(+) [RHEA:23584]
  (6R)-5,10-methylenetetrahydrofolyl-(gamma-L-Glu)(n) + L-glutamate + ATP = (6R)-5,10-methylenetetrahydrofolyl-(gamma-L-Glu)(n+1) + ADP + phosphate + H(+) [RHEA:51912]
  10-formyltetrahydrofolyl-(gamma-L-Glu)(n) + L-glutamate + ATP = 10-formyltetrahydrofolyl-(gamma-L-Glu)(n+1) + ADP + phosphate + H(+) [RHEA:51904]

Sub-pathway: 5,6,7,8-tetrahydrofolate from 7,8-dihydrofolate
Step 1 of 1: dihydrofolate reductase (EC 1.5.1.3). Genes: SAMN04489800_1074 (A0A0J6J4H5)
  (6S)-5,6,7,8-tetrahydrofolate + NADP(+) = 7,8-dihydrofolate + NADPH + H(+) [RHEA:15009]

Not placed at a step:
Other members. Genes: SAMN04489800_0103 (A0A0J6G7P6), SAMN04489800_1254 (A0A0J6G9N8)
